# secondary metabolism > isoprenoids > non-mevalonate pathway

Organism: Eucalyptus grandis
Source: MapMan bin assignment (MapMan 3, Phytozome 201)

Genes assigned to this bin (1):
- pseudoionone

Identifier: 16.1.1.1013
Parent bin: secondary metabolism > isoprenoids > non-mevalonate pathway
